MapMan bin: RNA processing > RNA modification > snRNA maturation
Species: Manihot esculenta
Database: MapMan bin assignment (MapMan store resource 540)
Identifier: 16.2.3
Parent bin: RNA processing > RNA modification
Child terms with annotated genes: RNA processing > RNA modification > snRNA maturation > DSP snRNA processing complex (5)

RNA processing > RNA modification > snRNA maturation > DSP snRNA processing complex (5):
LOC110603696, LOC110609073, LOC110623093, LOC110624826, LOC110628222
